A KEGG organism pathway
Organism: Desulfobacter hydrogenophilus (Prokaryotes > Bacteria > Thermodesulfobacteriota > Desulfobacter)
Genes are placed on KEGG's reference pathway by orthology. The organism may not use every step.
Only part of this genome's gene assignments is listed here.

Reactions
  L-Glutamate => L-Glutamyl 5-phosphate. ATP + L-Glutamate <=> ADP + L-Glutamyl 5-phosphate (R00239, EC 2.7.2.11). Catalysed by glutamate 5-kinase: proB (EYB58_00530).
  L-Glutamyl 5-phosphate => L-Glutamate 5-semialdehyde. L-Glutamate 5-semialdehyde + Orthophosphate + NADP+ <=> L-Glutamyl 5-phosphate + NADPH + H+ (R03313, EC 1.2.1.41). Catalysed by glutamate-5-semialdehyde dehydrogenase: EYB58_00535.

This pathway is Carbapenem biosynthesis - Desulfobacter hydrogenophilus.
KEGG pathway dhg00332
Class: Metabolism > Biosynthesis of other secondary metabolites
